A KEGG organism pathway
Organism: Raoultibacter timonensis (Prokaryotes > Bacteria > Actinomycetota > Raoultibacter)
The steps and any description are KEGG's general ones. This genome's genes are matched to them by orthology.

[Reaction sequence 1 (genes listed for only part of it)]
1. D-Glucose 1-phosphate => dTDP-glucose. dTTP + D-Glucose 1-phosphate <=> Diphosphate + dTDP-glucose (R02328, EC 2.7.7.24). Catalysed by glucose-1-phosphate thymidylyltransferase: rfbA (CE91St31_00220).
2. dTDP-glucose => dTDP-4-oxo-6-deoxy-D-glucose. dTDP-glucose <=> dTDP-4-oxo-6-deoxy-D-glucose + H2O (R06513, EC 4.2.1.46). Catalysed by dTDP-glucose 4,6-dehydratase: spsJ (CE91St31_00230).
3. dTDP-4-oxo-6-deoxy-D-glucose <=> dTDP-4-dehydro-beta-L-rhamnose (R06514, EC 5.1.3.13). Catalysed by dTDP-4-dehydrorhamnose 3,5-epimerase: CE91St31_00240.
4. dTDP-4-dehydro-beta-L-rhamnose => dTDP-L-rhamnose. Reaction R02777. No gene is listed for this step.

This pathway is Polyketide sugar unit biosynthesis - Raoultibacter timonensis.
KEGG pathway rts00523
Class: Metabolism > Metabolism of terpenoids and polyketides
